AGORA2 Blautia wexlerae ERR2230049: Glycerophospholipid metabolism (part 2 of 2)
Organism: Blautia wexlerae ERR2230049
154 reactions and 24 genes.

83. anteisoheptadecanoyl-CDPdiacylglycerolsn-glycerol-3-phosphate 3-phosphatidyltransferase, EC 2.7.8.5
   CDP-1,2-dianteisoheptadecanoylglycerol (14-methyl-hexadecanoyl, anteiso-C17) + Glycerol 3-phosphate => CMP + H+ + Phosphatidylglycerophosphate (14-methyl-hexadecanoyl, anteiso-C17)  (cytosol)
   Genes: ERR2230049.contigs.RAST.CDS.2313 or ERR2230049.contigs.RAST.CDS.1019

84. anteisoheptadecanoyl-Phosphatidylglycerophosphate phosphohydrolase, EC 3.1.3.27
   H2O + Phosphatidylglycerophosphate (14-methyl-hexadecanoyl, anteiso-C17) => Phosphatidylglycerol (14-methyl-hexadecanoyl, anteiso-C17) + phosphate  (cytosol)

85. anteisoheptadecanoyl-CDPdiacylglycerol-serine O-phosphatidyltransferase, EC 2.7.8.8
   CDP-1,2-dianteisoheptadecanoylglycerol (14-methyl-hexadecanoyl, anteiso-C17) + L-serine => CMP + H+ + Phosphatidylserine (14-methyl-hexadecanoyl, anteiso-C17)  (cytosol)
   Genes: ERR2230049.contigs.RAST.CDS.3553

86. anteisoheptadecanoyl-phosphatidylserine decarboxylase, EC 4.1.1.65
   H+ + Phosphatidylserine (14-methyl-hexadecanoyl, anteiso-C17) => CO2 + Phosphatidylethanolamine (14-methyl-hexadecanoyl, anteiso-C17)  (cytosol)
   Genes: ERR2230049.contigs.RAST.CDS.3552

87. isotetradecanoyl-glycerol-3-phosphate O-acyltransferase, EC 2.3.1.15
   Glycerol 3-phosphate + H+ + fa1coa,Iso-C14:0 CoA Isotetradecanoyl-CoA => 1-isotetradecanoyl-sn-glycerol 3-phosphate (12-methyl-tridecanoyl, iso-C14) + CoA  (cytosol)
   Genes: ERR2230049.contigs.RAST.CDS.2358 and ERR2230049.contigs.RAST.CDS.1424

88. isotetradecanoyl-1-acylglycerol-3-phosphate O-acyltransferase, EC 2.3.1.51
   1-isotetradecanoyl-sn-glycerol 3-phosphate (12-methyl-tridecanoyl, iso-C14) + fa1coa,Iso-C14:0 CoA Isotetradecanoyl-CoA => CoA + H+ + 1,2-diisotetradecanoyl-sn-glycerol 3-phosphate (12-methyl-tridecanoyl, iso-C14)  (cytosol)
   Genes: ERR2230049.contigs.RAST.CDS.2537 or ERR2230049.contigs.RAST.CDS.955

89. isotetradecanoyl-phosphatidate cytidylyltransferase, EC 2.7.7.41
   CTP + H+ + 1,2-diisotetradecanoyl-sn-glycerol 3-phosphate (12-methyl-tridecanoyl, iso-C14) => CDP-1,2-diisotetradecanoylglycerol (12-methyl-tridecanoyl, iso-C14) + Diphosphate  (cytosol)
   Genes: ERR2230049.contigs.RAST.CDS.289

90. isotetradecanoyl-CDPdiacylglycerolsn-glycerol-3-phosphate 3-phosphatidyltransferase, EC 2.7.8.5
   CDP-1,2-diisotetradecanoylglycerol (12-methyl-tridecanoyl, iso-C14) + Glycerol 3-phosphate => CMP + H+ + Phosphatidylglycerophosphate (12-methyltridecanoyl, iso-C14)  (cytosol)
   Genes: ERR2230049.contigs.RAST.CDS.1019 or ERR2230049.contigs.RAST.CDS.2313

91. isotetradecanoyl-CDPdiacylglycerol-serine O-phosphatidyltransferase, EC 2.7.8.8
   CDP-1,2-diisotetradecanoylglycerol (12-methyl-tridecanoyl, iso-C14) + L-serine => CMP + H+ + Phosphatidylserine (12-methyl-tridecanoyl, iso-C14)  (cytosol)
   Genes: ERR2230049.contigs.RAST.CDS.3553

92. isotetradecanoyl-phosphatidylserine decarboxylase, EC 4.1.1.65
   H+ + Phosphatidylserine (12-methyl-tridecanoyl, iso-C14) => CO2 + Phosphatidylethanolamine (12-methyl-tridecanoyl, iso-C14)  (cytosol)
   Genes: ERR2230049.contigs.RAST.CDS.3552

93. isopentadecanoyl-glycerol-3-phosphate O-acyltransferase, EC 2.3.1.15
   Glycerol 3-phosphate + H+ + fa3coa,Iso-C15:0 CoA Isopentadecanoyl-CoA => 1-isopentadecanoyl-sn-glycerol 3-phosphate (13-methyl-tetradecanoyl, iso-C15) + CoA  (cytosol)
   Genes: ERR2230049.contigs.RAST.CDS.2358 and ERR2230049.contigs.RAST.CDS.1424

94. isopentadecanoyl-1-acylglycerol-3-phosphate O-acyltransferase, EC 2.3.1.51
   1-isopentadecanoyl-sn-glycerol 3-phosphate (13-methyl-tetradecanoyl, iso-C15) + fa3coa,Iso-C15:0 CoA Isopentadecanoyl-CoA => CoA + H+ + 1,2-diisopentadecanoyl-sn-glycerol 3-phosphate (13-methyl-tetradecanoyl, iso-C15)  (cytosol)
   Genes: ERR2230049.contigs.RAST.CDS.955 or ERR2230049.contigs.RAST.CDS.2537

95. isopentadecanoyl-phosphatidate cytidylyltransferase, EC 2.7.7.41
   CTP + H+ + 1,2-diisopentadecanoyl-sn-glycerol 3-phosphate (13-methyl-tetradecanoyl, iso-C15) => CDP-1,2-diisopentadecanoylglycerol (13-methyl-tetradecanoyl, iso-C15) + Diphosphate  (cytosol)
   Genes: ERR2230049.contigs.RAST.CDS.289

96. isopentadecanoyl-CDPdiacylglycerolsn-glycerol-3-phosphate 3-phosphatidyltransferase, EC 2.7.8.5
   CDP-1,2-diisopentadecanoylglycerol (13-methyl-tetradecanoyl, iso-C15) + Glycerol 3-phosphate => CMP + H+ + Phosphatidylglycerophosphate (13-methyltetradecanoyl, iso-C15)  (cytosol)
   Genes: ERR2230049.contigs.RAST.CDS.1019 or ERR2230049.contigs.RAST.CDS.2313

97. isopentadecanoyl-CDPdiacylglycerol-serine O-phosphatidyltransferase, EC 2.7.8.8
   CDP-1,2-diisopentadecanoylglycerol (13-methyl-tetradecanoyl, iso-C15) + L-serine => CMP + H+ + Phosphatidylserine (13-methyl-tetradecanoyl, iso-C15)  (cytosol)
   Genes: ERR2230049.contigs.RAST.CDS.3553

98. isopentadecanoyl-phosphatidylserine decarboxylase, EC 4.1.1.65
   H+ + Phosphatidylserine (13-methyl-tetradecanoyl, iso-C15) => CO2 + Phosphatidylethanolamine (13-methyl-tetradecanoyl, iso-C15)  (cytosol)
   Genes: ERR2230049.contigs.RAST.CDS.3552

99. isohexadecanoyl-glycerol-3-phosphate O-acyltransferase, EC 2.3.1.15
   Glycerol 3-phosphate + H+ + fa6coa,Iso-C16:0 CoA Isohexadecanoyl-CoA => 1-isohexadecanoyl-sn-glycerol 3-phosphate (14-methyl-pentadecanoyl, iso-C16) + CoA  (cytosol)
   Genes: ERR2230049.contigs.RAST.CDS.2358 and ERR2230049.contigs.RAST.CDS.1424

100. isohexadecanoyl-1-acylglycerol-3-phosphate O-acyltransferase, EC 2.3.1.51
   1-isohexadecanoyl-sn-glycerol 3-phosphate (14-methyl-pentadecanoyl, iso-C16) + fa6coa,Iso-C16:0 CoA Isohexadecanoyl-CoA => CoA + H+ + 1,2-diisohexadecanoyl-sn-glycerol 3-phosphate (14-methyl-pentadecanoyl, iso-C16)  (cytosol)
   Genes: ERR2230049.contigs.RAST.CDS.2537 or ERR2230049.contigs.RAST.CDS.955

101. isohexadecanoyl-phosphatidate cytidylyltransferase, EC 2.7.7.41
   CTP + H+ + 1,2-diisohexadecanoyl-sn-glycerol 3-phosphate (14-methyl-pentadecanoyl, iso-C16) => CDP-1,2-diisohexadecanoylglycerol (14-methyl-pentadecanoyl, iso-C16) + Diphosphate  (cytosol)
   Genes: ERR2230049.contigs.RAST.CDS.289

102. isohexadecanoyl-CDPdiacylglycerolsn-glycerol-3-phosphate 3-phosphatidyltransferase, EC 2.7.8.5
   CDP-1,2-diisohexadecanoylglycerol (14-methyl-pentadecanoyl, iso-C16) + Glycerol 3-phosphate => CMP + H+ + Phosphatidylglycerophosphate (14-methylpentadecanoyl, iso-C16)  (cytosol)
   Genes: ERR2230049.contigs.RAST.CDS.2313 or ERR2230049.contigs.RAST.CDS.1019

103. isohexadecanoyl-CDPdiacylglycerol-serine O-phosphatidyltransferase, EC 2.7.8.8
   CDP-1,2-diisohexadecanoylglycerol (14-methyl-pentadecanoyl, iso-C16) + L-serine => CMP + H+ + Phosphatidylserine (14-methyl-pentadecanoyl, iso-C16)  (cytosol)
   Genes: ERR2230049.contigs.RAST.CDS.3553

104. isohexadecanoyl-phosphatidylserine decarboxylase, EC 4.1.1.65
   H+ + Phosphatidylserine (14-methyl-pentadecanoyl, iso-C16) => CO2 + Phosphatidylethanolamine (14-methyl-pentadecanoyl, iso-C16)  (cytosol)
   Genes: ERR2230049.contigs.RAST.CDS.3552

105. isoheptadecanoyl-glycerol-3-phosphate O-acyltransferase, EC 2.3.1.15
   Glycerol 3-phosphate + fa11coa, Iso-C17:0 CoA Isoheptadecanoyl-CoA => 1-isoheptadecanoyl-sn-glycerol 3-phosphate (15-methyl-hexadecanoyl, iso-C17) + CoA  (cytosol)
   Genes: ERR2230049.contigs.RAST.CDS.2358 and ERR2230049.contigs.RAST.CDS.1424

106. isoheptadecanoyl-1-acylglycerol-3-phosphate O-acyltransferase, EC 2.3.1.51
   1-isoheptadecanoyl-sn-glycerol 3-phosphate (15-methyl-hexadecanoyl, iso-C17) + fa11coa, Iso-C17:0 CoA Isoheptadecanoyl-CoA => CoA + 1,2-diisoheptadecanoyl-sn-glycerol 3-phosphate (15-methyl-hexadecanoyl, iso-C17)  (cytosol)
   Genes: ERR2230049.contigs.RAST.CDS.955 or ERR2230049.contigs.RAST.CDS.2537

107. isoheptadecanoyl-phosphatidate cytidylyltransferase, EC 2.7.7.41
   CTP + H+ + 1,2-diisoheptadecanoyl-sn-glycerol 3-phosphate (15-methyl-hexadecanoyl, iso-C17) => CDP-1,2-diisoheptadecanoylglycerol (15-methyl-hexadecanoyl, iso-C17) + Diphosphate  (cytosol)
   Genes: ERR2230049.contigs.RAST.CDS.289

108. isoheptadecanoyl-CDPdiacylglycerolsn-glycerol-3-phosphate 3-phosphatidyltransferase, EC 2.7.8.5
   CDP-1,2-diisoheptadecanoylglycerol (15-methyl-hexadecanoyl, iso-C17) + Glycerol 3-phosphate => CMP + H+ + Phosphatidylglycerophosphate (15-methyl-hexadecanoyl, iso-C17)  (cytosol)
   Genes: ERR2230049.contigs.RAST.CDS.2313 or ERR2230049.contigs.RAST.CDS.1019

109. isoheptadecanoyl-Phosphatidylglycerophosphate phosphohydrolase, EC 3.1.3.27
   H2O + Phosphatidylglycerophosphate (15-methyl-hexadecanoyl, iso-C17) => Phosphatidylglycerol (15-methyl-hexadecanoyl, iso-C17) + phosphate  (cytosol)

110. isoheptadecanoyl-CDPdiacylglycerol-serine O-phosphatidyltransferase, EC 2.7.8.8
   CDP-1,2-diisoheptadecanoylglycerol (15-methyl-hexadecanoyl, iso-C17) + L-serine => CMP + H+ + Phosphatidylserine (15-methyl-hexadecanoyl, iso-C17)  (cytosol)
   Genes: ERR2230049.contigs.RAST.CDS.3553

111. isoheptadecanoyl-phosphatidylserine decarboxylase, EC 4.1.1.65
   H+ + Phosphatidylserine (15-methyl-hexadecanoyl, iso-C17) => CO2 + Phosphatidylethanolamine (15-methyl-hexadecanoyl, iso-C17)  (cytosol)
   Genes: ERR2230049.contigs.RAST.CDS.3552

112. glycerol-3-phosphate cytidylyltransferase, EC 2.7.7.39
   CTP + Glycerol 3-phosphate + H+ => CDPglycerol + Diphosphate  (cytosol)
   Genes: ERR2230049.contigs.RAST.CDS.2768 or ERR2230049.contigs.RAST.CDS.2889

113. Glycerol-3-Phosphate Dehydrogenase (NAD), EC 1.1.1.94
   Glycerol 3-phosphate + NAD+ <=> Dihydroxyacetone phosphate + H+ + NADH  (cytosol)
   Genes: ERR2230049.contigs.RAST.CDS.1423

114. glycerol-3-phosphate dehydrogenase (NADP), EC 1.1.1.94
   Glycerol 3-phosphate + NADP+ => Dihydroxyacetone phosphate + H+ + NADPH  (cytosol)
   Genes: ERR2230049.contigs.RAST.CDS.1423

115. Phosphatidylserine syntase (n-C18:0), EC 2.7.8.8
   CDP-1,2-dioctadecanoylglycerol + L-serine => CMP + H+ + phosphatidylserine (dioctadecanoyl, n-C18:0)  (cytosol)
   Genes: ERR2230049.contigs.RAST.CDS.3553

116. Phosphatidylserine decarboxylase (n-C18:0), EC 4.1.1.65
   H+ + phosphatidylserine (dioctadecanoyl, n-C18:0) => CO2 + phosphatidylethanolamine (dioctadecanoyl, n-C18:0)  (cytosol)
   Genes: ERR2230049.contigs.RAST.CDS.3552

117. Glycerophosphodiester Phosphodiesterase (Glycerophosphocholine), EC 3.1.4.2, 3.1.4.46
   sn-Glycero-3-phosphocholine + H2O => Choline + Glycerol 3-phosphate + H+  (cytosol)
   Genes: ERR2230049.contigs.RAST.CDS.2125 or ERR2230049.contigs.RAST.CDS.2505

118. Lysophospholipase L1 (2-acylglycerophosphoethanolamine, n-C12:0), EC 3.1.1.5
   1-Acyl-sn-glycero-3-phosphoethanolamine (n-C12:0) + H2O => laurate + sn-Glycero-3-phosphoethanolamine + H+  (cytosol)
   Genes: (ERR2230049.contigs.RAST.CDS.68 or ERR2230049.contigs.RAST.CDS.1970) or ERR2230049.contigs.RAST.CDS.178

119. Glycerophosphodiester phosphodiesterase (Glycerophosphoethanolamine), EC 3.1.4.46
   sn-Glycero-3-phosphoethanolamine + H2O => Ethanolamine + Glycerol 3-phosphate + H+  (cytosol)
   Genes: ERR2230049.contigs.RAST.CDS.2125 or ERR2230049.contigs.RAST.CDS.2505

120. Lysophospholipase L1 (2-acylglycerophosphoethanolamine, n-C14:0), EC 3.1.1.5
   1-Acyl-sn-glycero-3-phosphoethanolamine (n-C14:0) + H2O => sn-Glycero-3-phosphoethanolamine + H+ + tetradecanoate (n-C14:0)  (cytosol)
   Genes: (ERR2230049.contigs.RAST.CDS.1970 or ERR2230049.contigs.RAST.CDS.68) or ERR2230049.contigs.RAST.CDS.178

121. Lysophospholipase L1 (2-acylglycerophosphoethanolamine, n-C14:1), EC 3.1.1.5
   1-Acyl-sn-glycero-3-phosphoethanolamine (n-C14:1) + H2O => sn-Glycero-3-phosphoethanolamine + H+ + tetradecenoate (n-C14:1)  (cytosol)
   Genes: (ERR2230049.contigs.RAST.CDS.1970 or ERR2230049.contigs.RAST.CDS.68) or ERR2230049.contigs.RAST.CDS.178

122. Lysophospholipase L1 (2-acylglycerophosphoethanolamine, n-C16:0), EC 3.1.1.5
   1-Acyl-sn-glycero-3-phosphoethanolamine (n-C16:0) + H2O => sn-Glycero-3-phosphoethanolamine + H+ + Hexadecanoate (n-C16:0)  (cytosol)
   Genes: (ERR2230049.contigs.RAST.CDS.68 or ERR2230049.contigs.RAST.CDS.1970) or ERR2230049.contigs.RAST.CDS.178

123. Lysophospholipase L1 (2-acylglycerophosphoethanolamine, n-C16:1), EC 3.1.1.5
   1-Acyl-sn-glycero-3-phosphoethanolamine (n-C16:1) + H2O => sn-Glycero-3-phosphoethanolamine + H+ + Hexadecenoate (n-C16:1)  (cytosol)
   Genes: (ERR2230049.contigs.RAST.CDS.68 or ERR2230049.contigs.RAST.CDS.1970) or ERR2230049.contigs.RAST.CDS.178

124. Lysophospholipase L1 (2-acylglycerophosphoethanolamine, n-C18:0), EC 3.1.1.5
   1-Acyl-sn-glycero-3-phosphoethanolamine (n-C18:0) + H2O => sn-Glycero-3-phosphoethanolamine + H+ + octadecanoate (n-C18:0)  (cytosol)
   Genes: (ERR2230049.contigs.RAST.CDS.68 or ERR2230049.contigs.RAST.CDS.1970) or ERR2230049.contigs.RAST.CDS.178

125. Lysophospholipase L1 (2-acylglycerophosphoethanolamine, n-C18:1), EC 3.1.1.5
   1-Acyl-sn-glycero-3-phosphoethanolamine (n-C18:1) + H2O => sn-Glycero-3-phosphoethanolamine + H+ + octadecenoate (n-C18:1)  (cytosol)
   Genes: (ERR2230049.contigs.RAST.CDS.1970 or ERR2230049.contigs.RAST.CDS.68) or ERR2230049.contigs.RAST.CDS.178

126. Lysophospholipase L1 (2-acylglycerophosphoglycerol, n-C12:0), EC 3.1.1.5
   1-Acyl-sn-glycero-3-phosphoglycerol (n-C12:0) + H2O => laurate + Glycerophosphoglycerol + H+  (cytosol)
   Genes: (ERR2230049.contigs.RAST.CDS.68 or ERR2230049.contigs.RAST.CDS.1970) or ERR2230049.contigs.RAST.CDS.178

127. Glycerophosphodiester phosphodiesterase (Glycerophosphoglycerol), EC 3.1.4.46
   Glycerophosphoglycerol + H2O => Glycerol 3-phosphate + Glycerol + H+  (cytosol)
   Genes: ERR2230049.contigs.RAST.CDS.2505 or ERR2230049.contigs.RAST.CDS.2125

128. Lysophospholipase L1 (2-acylglycerophosphoglycerol, n-C14:0), EC 3.1.1.5
   1-Acyl-sn-glycero-3-phosphoglycerol (n-C14:0) + H2O => Glycerophosphoglycerol + H+ + tetradecanoate (n-C14:0)  (cytosol)
   Genes: (ERR2230049.contigs.RAST.CDS.68 or ERR2230049.contigs.RAST.CDS.1970) or ERR2230049.contigs.RAST.CDS.178

129. Lysophospholipase L1 (2-acylglycerophosphoglycerol, n-C14:1), EC 3.1.1.5
   1-Acyl-sn-glycero-3-phosphoglycerol (n-C14:1) + H2O => Glycerophosphoglycerol + H+ + tetradecenoate (n-C14:1)  (cytosol)
   Genes: (ERR2230049.contigs.RAST.CDS.68 or ERR2230049.contigs.RAST.CDS.1970) or ERR2230049.contigs.RAST.CDS.178

130. Lysophospholipase L1 (2-acylglycerophosphoglycerol, n-C16:0), EC 3.1.1.5
   1-Acyl-sn-glycero-3-phosphoglycerol (n-C16:0) + H2O => Glycerophosphoglycerol + H+ + Hexadecanoate (n-C16:0)  (cytosol)
   Genes: (ERR2230049.contigs.RAST.CDS.1970 or ERR2230049.contigs.RAST.CDS.68) or ERR2230049.contigs.RAST.CDS.178

131. Lysophospholipase L1 (2-acylglycerophosphoglycerol, n-C16:1), EC 3.1.1.5
   1-Acyl-sn-glycero-3-phosphoglycerol (n-C16:1) + H2O => Glycerophosphoglycerol + H+ + Hexadecenoate (n-C16:1)  (cytosol)
   Genes: (ERR2230049.contigs.RAST.CDS.68 or ERR2230049.contigs.RAST.CDS.1970) or ERR2230049.contigs.RAST.CDS.178

132. Lysophospholipase L1 (2-acylglycerophosphoglycerol, n-C18:0), EC 3.1.1.5
   1-Acyl-sn-glycero-3-phosphoglycerol (n-C18:0) + H2O => Glycerophosphoglycerol + H+ + octadecanoate (n-C18:0)  (cytosol)
   Genes: (ERR2230049.contigs.RAST.CDS.1970 or ERR2230049.contigs.RAST.CDS.68) or ERR2230049.contigs.RAST.CDS.178

133. Lysophospholipase L1 (2-acylglycerophosphoglycerol, n-C18:1), EC 3.1.1.5
   1-Acyl-sn-glycero-3-phosphoglycerol (n-C18:1) + H2O => Glycerophosphoglycerol + H+ + octadecenoate (n-C18:1)  (cytosol)
   Genes: (ERR2230049.contigs.RAST.CDS.1970 or ERR2230049.contigs.RAST.CDS.68) or ERR2230049.contigs.RAST.CDS.178

134. Lysophospholipase L2 (2-acylglycerophosphotidate, n-C12:0), EC 3.1.1.5
   2-dodecanoyl-sn-glycerol 3-phosphate + H2O => laurate + Glycerol 3-phosphate + 2 H+  (cytosol)
   Genes: (ERR2230049.contigs.RAST.CDS.1970 or ERR2230049.contigs.RAST.CDS.68) or ERR2230049.contigs.RAST.CDS.178

135. Lysophospholipase L2 (2-acylglycerophosphotidate, n-C14:0), EC 3.1.1.5
   2-tetradecanoyl-sn-glycerol 3-phosphate + H2O => Glycerol 3-phosphate + 2 H+ + tetradecanoate (n-C14:0)  (cytosol)
   Genes: (ERR2230049.contigs.RAST.CDS.68 or ERR2230049.contigs.RAST.CDS.1970) or ERR2230049.contigs.RAST.CDS.178

136. Lysophospholipase L2 (2-acylglycerophosphotidate, n-C14:1), EC 3.1.1.5
   2-tetradec-7-enoyl-sn-glycerol 3-phosphate + H2O => Glycerol 3-phosphate + 2 H+ + tetradecenoate (n-C14:1)  (cytosol)
   Genes: (ERR2230049.contigs.RAST.CDS.68 or ERR2230049.contigs.RAST.CDS.1970) or ERR2230049.contigs.RAST.CDS.178

137. Lysophospholipase L2 (2-acylglycerophosphotidate, n-C16:0), EC 3.1.1.5
   2-hexadecanoyl-sn-glycerol 3-phosphate + H2O => Glycerol 3-phosphate + 2 H+ + Hexadecanoate (n-C16:0)  (cytosol)
   Genes: (ERR2230049.contigs.RAST.CDS.1970 or ERR2230049.contigs.RAST.CDS.68) or ERR2230049.contigs.RAST.CDS.178

138. Lysophospholipase L2 (2-acylglycerophosphotidate, n-C16:1), EC 3.1.1.5
   2-hexadec-9-enoyl-sn-glycerol 3-phosphate + H2O => Glycerol 3-phosphate + 2 H+ + Hexadecenoate (n-C16:1)  (cytosol)
   Genes: (ERR2230049.contigs.RAST.CDS.68 or ERR2230049.contigs.RAST.CDS.1970) or ERR2230049.contigs.RAST.CDS.178

139. Lysophospholipase L2 (2-acylglycerophosphotidate, n-C18:0), EC 3.1.1.5
   2-octadecanoyl-sn-glycerol 3-phosphate + H2O => Glycerol 3-phosphate + 2 H+ + octadecanoate (n-C18:0)  (cytosol)
   Genes: (ERR2230049.contigs.RAST.CDS.1970 or ERR2230049.contigs.RAST.CDS.68) or ERR2230049.contigs.RAST.CDS.178

140. Lysophospholipase L2 (2-acylglycerophosphotidate, n-C18:1), EC 3.1.1.5
   2-octadec-11-enoyl-sn-glycerol 3-phosphate + H2O => Glycerol 3-phosphate + 2 H+ + octadecenoate (n-C18:1)  (cytosol)
   Genes: (ERR2230049.contigs.RAST.CDS.68 or ERR2230049.contigs.RAST.CDS.1970) or ERR2230049.contigs.RAST.CDS.178

141. Lysophospholipase L2 (2-acylglycerophosphoethanolamine, n-C12:0), EC 3.1.1.5
   2-Acyl-sn-glycero-3-phosphoethanolamine (n-C12:0) + H2O => laurate + sn-Glycero-3-phosphoethanolamine + H+  (cytosol)
   Genes: (ERR2230049.contigs.RAST.CDS.68 or ERR2230049.contigs.RAST.CDS.1970) or ERR2230049.contigs.RAST.CDS.178

142. Lysophospholipase L2 (2-acylglycerophosphoethanolamine, n-C14:0), EC 3.1.1.5
   2-Acyl-sn-glycero-3-phosphoethanolamine (n-C14:0) + H2O => sn-Glycero-3-phosphoethanolamine + H+ + tetradecanoate (n-C14:0)  (cytosol)
   Genes: (ERR2230049.contigs.RAST.CDS.1970 or ERR2230049.contigs.RAST.CDS.68) or ERR2230049.contigs.RAST.CDS.178

143. Lysophospholipase L2 (2-acylglycerophosphoethanolamine, n-C14:1), EC 3.1.1.5
   2-Acyl-sn-glycero-3-phosphoethanolamine (n-C14:1) + H2O => sn-Glycero-3-phosphoethanolamine + H+ + tetradecenoate (n-C14:1)  (cytosol)
   Genes: (ERR2230049.contigs.RAST.CDS.1970 or ERR2230049.contigs.RAST.CDS.68) or ERR2230049.contigs.RAST.CDS.178

144. Lysophospholipase L2 (2-acylglycerophosphoethanolamine, n-C16:0), EC 3.1.1.5
   2-Acyl-sn-glycero-3-phosphoethanolamine (n-C16:0) + H2O => sn-Glycero-3-phosphoethanolamine + H+ + Hexadecanoate (n-C16:0)  (cytosol)
   Genes: (ERR2230049.contigs.RAST.CDS.68 or ERR2230049.contigs.RAST.CDS.1970) or ERR2230049.contigs.RAST.CDS.178

145. Lysophospholipase L2 (2-acylglycerophosphoethanolamine, n-C16:1), EC 3.1.1.5
   2-Acyl-sn-glycero-3-phosphoethanolamine (n-C16:1) + H2O => sn-Glycero-3-phosphoethanolamine + H+ + Hexadecenoate (n-C16:1)  (cytosol)
   Genes: (ERR2230049.contigs.RAST.CDS.1970 or ERR2230049.contigs.RAST.CDS.68) or ERR2230049.contigs.RAST.CDS.178

146. Lysophospholipase L2 (2-acylglycerophosphoethanolamine, n-C18:0), EC 3.1.1.5
   2-Acyl-sn-glycero-3-phosphoethanolamine (n-C18:0) + H2O => sn-Glycero-3-phosphoethanolamine + H+ + octadecanoate (n-C18:0)  (cytosol)
   Genes: (ERR2230049.contigs.RAST.CDS.1970 or ERR2230049.contigs.RAST.CDS.68) or ERR2230049.contigs.RAST.CDS.178

147. Lysophospholipase L2 (2-acylglycerophosphoethanolamine, n-C18:1), EC 3.1.1.5
   2-Acyl-sn-glycero-3-phosphoethanolamine (n-C18:1) + H2O => sn-Glycero-3-phosphoethanolamine + H+ + octadecenoate (n-C18:1)  (cytosol)
   Genes: (ERR2230049.contigs.RAST.CDS.1970 or ERR2230049.contigs.RAST.CDS.68) or ERR2230049.contigs.RAST.CDS.178

148. Lysophospholipase L2 (2-acylglycerophosphoglycerol, n-C12:0), EC 3.1.1.5
   2-Acyl-sn-glycero-3-phosphoglycerol (n-C12:0) + H2O => laurate + Glycerophosphoglycerol + H+  (cytosol)
   Genes: (ERR2230049.contigs.RAST.CDS.68 or ERR2230049.contigs.RAST.CDS.1970) or ERR2230049.contigs.RAST.CDS.178

149. Lysophospholipase L2 (2-acylglycerophosphoglycerol, n-C14:0), EC 3.1.1.5
   2-Acyl-sn-glycero-3-phosphoglycerol (n-C14:0) + H2O => Glycerophosphoglycerol + H+ + tetradecanoate (n-C14:0)  (cytosol)
   Genes: (ERR2230049.contigs.RAST.CDS.1970 or ERR2230049.contigs.RAST.CDS.68) or ERR2230049.contigs.RAST.CDS.178

150. Lysophospholipase L2 (2-acylglycerophosphoglycerol, n-C14:1), EC 3.1.1.5
   2-Acyl-sn-glycero-3-phosphoglycerol (n-C14:1) + H2O => Glycerophosphoglycerol + H+ + tetradecenoate (n-C14:1)  (cytosol)
   Genes: (ERR2230049.contigs.RAST.CDS.1970 or ERR2230049.contigs.RAST.CDS.68) or ERR2230049.contigs.RAST.CDS.178

151. Lysophospholipase L2 (2-acylglycerophosphoglycerol, n-C16:0), EC 3.1.1.5
   2-Acyl-sn-glycero-3-phosphoglycerol (n-C16:0) + H2O => Glycerophosphoglycerol + H+ + Hexadecanoate (n-C16:0)  (cytosol)
   Genes: (ERR2230049.contigs.RAST.CDS.68 or ERR2230049.contigs.RAST.CDS.1970) or ERR2230049.contigs.RAST.CDS.178

152. Lysophospholipase L2 (2-acylglycerophosphoglycerol, n-C16:1), EC 3.1.1.5
   2-Acyl-sn-glycero-3-phosphoglycerol (n-C16:1) + H2O => Glycerophosphoglycerol + H+ + Hexadecenoate (n-C16:1)  (cytosol)
   Genes: (ERR2230049.contigs.RAST.CDS.1970 or ERR2230049.contigs.RAST.CDS.68) or ERR2230049.contigs.RAST.CDS.178

153. Lysophospholipase L2 (2-acylglycerophosphoglycerol, n-C18:0), EC 3.1.1.5
   2-Acyl-sn-glycero-3-phosphoglycerol (n-C18:0) + H2O => Glycerophosphoglycerol + H+ + octadecanoate (n-C18:0)  (cytosol)
   Genes: (ERR2230049.contigs.RAST.CDS.68 or ERR2230049.contigs.RAST.CDS.1970) or ERR2230049.contigs.RAST.CDS.178

154. Lysophospholipase L2 (2-acylglycerophosphoglycerol, n-C18:1), EC 3.1.1.5
   2-Acyl-sn-glycero-3-phosphoglycerol (n-C18:1) + H2O => Glycerophosphoglycerol + H+ + octadecenoate (n-C18:1)  (cytosol)
   Genes: (ERR2230049.contigs.RAST.CDS.68 or ERR2230049.contigs.RAST.CDS.1970) or ERR2230049.contigs.RAST.CDS.178